# Vradi11g02980 targets

Organism: Vigna radiata
Source: PlantRegMap
Method: promoter scan with the factor's binding motif, no further support

Genes with the motif in their promoter (175):
Vradi05g03060, Vradi02g13030, Vradi01g01110, Vradi09g02310, Vradi04g11370, Vradi01g12120, Vradi03g01840, Vradi0228s00080, Vradi03g09230, Vradi06g08330, Vradi05g02590, Vradi06g00590, Vradi09g00970, Vradi10g05130, Vradi07g30210, Vradi07g09350, Vradi04g08270, Vradi08g06690, Vradi10g05740, Vradi10g01570, Vradi10g07580, Vradi0187s00050, Vradi07g12040, Vradi05g02630, Vradi07g08670,
Vradi05g12020, Vradi04g10880, Vradi11g09450, Vradi06g14250, Vradi0131s00180, Vradi0422s00010, Vradi0283s00140, Vradi2617s00010, Vradi08g12860, Vradi07g26510, Vradi0023s00780, Vradi06g03710, Vradi02g05100, Vradi0374s00070, Vradi08g06010, Vradi0111s00310, Vradi05g02460, Vradi05g03800, Vradi05g06760, Vradi09g00650, Vradi11g05730, Vradi07g04160, Vradi07g15300, Vradi05g23590, Vradi04g00080,
Vradi01g10360, Vradi0043s00840, Vradi09g00440, Vradi0201s00150, Vradi07g12350, Vradi06g16900, Vradi07g25950, Vradi08g08540, Vradi05g03960, Vradi08g06330, Vradi04g05010, Vradi04g09350, Vradi08g04410, Vradi05g14640, Vradi02g05240, Vradi05g19050, Vradi02g13590, Vradi0264s00230, Vradi0214s00060, Vradi01g08880, Vradi0319s00080, Vradi11g12270, Vradi07g11540, Vradi07g08230, Vradi0043s00670,
Vradi04g06300, Vradi03g05740, Vradi06g02770, Vradi08g19010, Vradi0083s01220, Vradi01g13330, Vradi07g04630, Vradi09g04780, Vradi02g04430, Vradi10g02020, Vradi0347s00120, Vradi11g03410, Vradi07g23440, Vradi04g07700, Vradi09g08260, Vradi07g11220, Vradi05g05950, Vradi07g11270, Vradi07g01770, Vradi08g04480, Vradi03g07380, Vradi07g28120, Vradi07g00650, Vradi0347s00050, Vradi02g01190,
Vradi01g09750, Vradi11g04420, Vradi0134s00100, Vradi05g16550, Vradi02g04590, Vradi0048s00530, Vradi10g13170, Vradi06g00950, Vradi0086s00490, Vradi11g02110, Vradi08g07380, Vradi0167s00100, Vradi10g01970, Vradi01g07480, Vradi06g15140, Vradi10g04870, Vradi05g05140, Vradi0394s00080, Vradi02g11720, Vradi0083s00880, Vradi08g13270, Vradi01g07010, Vradi03g03700, Vradi08g07740, Vradi07g00800,
Vradi0544s00020, Vradi0414s00050, Vradi04g11400, Vradi08g05520, Vradi05g12740, Vradi0023s00360, Vradi0403s00040, Vradi07g14610, Vradi11g05350, Vradi05g22080, Vradi08g00950, Vradi04g04270, Vradi08g16410, Vradi09g03870, Vradi11g05580, Vradi03g03880, Vradi11g03900, Vradi07g19220, Vradi02g01120, Vradi08g14320, Vradi03g08510, Vradi01g13280, Vradi01g03720, Vradi05g02300, Vradi11g06740,
Vradi03g03920, AUX22D, Vradi0179s00050, Vradi09g05790, Vradi0167s00270, Vradi02g13440, Vradi07g07360, Vradi05g20330, Vradi05g17860, Vradi03g09190, Vradi0023s00990, Vradi09g04460, Vradi07g16880, Vradi0070s00150, Vradi05g19020, Vradi06g00910, Vradi07g03060, Vradi07g03120, Vradi09g09300, Vradi11g04080, Vradi07g10570, Vradi0215s00410, Vradi11g02650, Vradi05g06670, Vradi07g13410
